A KEGG organism pathway
Organism: Candidatus Izimoplasma sp. HR1 (Prokaryotes > Bacteria > Mycoplasmatota > Izemoplasma)
Derived from the reference map by orthology, which does not show that the pathway is active here.

[Reaction sequence 1 (genes listed for only part of it)]
(1) Pantothenate => D-4'-Phosphopantothenate. ATP + Pantothenate <=> ADP + D-4'-Phosphopantothenate (R03018, EC 2.7.1.33). Catalysed by type III pantothenate kinase: coaX (KQ51_01766).
(2) D-4'-Phosphopantothenate => (R)-4'-Phosphopantothenoyl-L-cysteine. Reaction R04230 or R04231. No gene is listed for this step.
(3) (R)-4'-Phosphopantothenoyl-L-cysteine => Pantetheine 4'-phosphate. Reaction R03269. No gene is listed for this step.
(4) Pantetheine 4'-phosphate <=> Dephospho-CoA. ATP + Pantetheine 4'-phosphate <=> Diphosphate + Dephospho-CoA (R03035, EC 2.7.7.3). Catalysed by pantetheine-phosphate adenylyltransferase: coaD (KQ51_01411).
(5) Dephospho-CoA => CoA. ATP + Dephospho-CoA <=> ADP + CoA (R00130, EC 2.7.1.24). Catalysed by dephospho-CoA kinase: coaE (KQ51_01744).

[Further reactions]
* 2-Dehydropantoate <=> (R)-Pantoate. (R)-Pantoate + NADP+ <=> 2-Dehydropantoate + NADPH + H+ (R02472, EC 1.1.1.169). Catalysed by 2-dehydropantoate 2-reductase: KQ51_00635.
* L-Valine <=> 3-Methyl-2-oxobutanoic acid. L-Valine + 2-Oxoglutarate <=> 3-Methyl-2-oxobutanoic acid + L-Glutamate (R01214, EC 2.6.1.42). Catalysed by branched-chain amino acid aminotransferase: ilvE (KQ51_01038).
* 3-Aminopropanal => beta-Alanine. 3-Aminopropanal + NAD+ + H2O <=> beta-Alanine + NADH + H+ (R00904, EC 1.2.1.3). Catalysed by aldehyde dehydrogenase (NAD+): alkH (KQ51_01559).
* CoA + Apo-[acyl-carrier protein] => Acyl-carrier protein + Adenosine 3',5'-bisphosphate. CoA + Apo-[acyl-carrier protein] <=> Adenosine 3',5'-bisphosphate + Acyl-carrier protein (R01625, EC 2.7.8.7). Catalysed by holo-[acyl-carrier protein] synthase: acpS (KQ51_00465).
* Pantetheine => Pantetheine 4'-phosphate. ATP + Pantetheine <=> ADP + Pantetheine 4'-phosphate (R02971, EC 2.7.1.33). Catalysed by type III pantothenate kinase: coaX.
* N-((R)-Pantothenoyl)-L-cysteine => (R)-4'-Phosphopantothenoyl-L-cysteine. ATP + N-((R)-Pantothenoyl)-L-cysteine <=> ADP + (R)-4'-Phosphopantothenoyl-L-cysteine (R04391, EC 2.7.1.33). Catalysed by type III pantothenate kinase: coaX.

This pathway is Pantothenate and CoA biosynthesis - Candidatus Izimoplasma sp. HR1.
KEGG pathway mbj00770
Class: Metabolism > Metabolism of cofactors and vitamins
